# ZNF649
Organism: Homo sapiens
Evidence: text mining, prediction, high-throughput screens or automatic expansion of pathway diagrams; not curated as such by hand
Identifier: Q9BS31
Protein name: Zinc finger protein 649

Text-mined or predicted regulation:
Transcription factors without a cited paper, each regulates transcription of ZNF649: CEBPA, EGR1, PRDM14 [PAZAR, DoRothEA confidence D]; EPAS1 [ReMap, DoRothEA confidence D]; YY1 [ENCODE-proximal]